Myo-inositol biosynthesis in Ceuthmochares aereus

Class: Polyol metabolism. Proteins placed by automatic annotation (unreviewed entries).

Sub-pathway: myo-inositol from D-glucose 6-phosphate
Step 2 of 2: inositol-phosphate phosphatase (EC 3.1.3.25). Genes: Impa2 (CEUAER_R06551, A0A7L4JYM8)
  a myo-inositol phosphate + H2O = myo-inositol + phosphate [RHEA:24056]

Not placed at a step:
Other members. Genes: Impa1 (CEUAER_R06773, A0A7L4K3X3)
